A KEGG organism pathway
Organism: Nocardia sp. CS682 (Prokaryotes > Bacteria > Actinomycetota > Nocardia)
Projected from a reference pathway through KEGG orthologs, so not all of it need apply to this organism.

Interactions and regulation (reference wiring, genes placed by orthology)
  Key: -> activation, -| inhibition, => induced expression, =| repressed expression, --- binding, -+- dissociation, ..> indirect effect, -/- lost interaction, ... state change.
  D-Ribose -> DMB37_02195 [rbsB]/DMB37_33690 [rbsB]/DMB37_39200 [rbsB]

Genes
  DMB37_02195: sugar ABC transporter substrate-binding protein [K10439]
  DMB37_33690: sugar ABC transporter substrate-binding protein [K10439]
  DMB37_39200: ABC transporter substrate-binding protein [K10439]
  DMB37_31135: chemotaxis protein CheB [K03412; EC 3.1.1.61, 3.5.1.44]
  DMB37_31130: chemotaxis protein CheR [K00575; EC 2.1.1.80]

Name of this pathway: Bacterial chemotaxis - Nocardia sp. CS682
KEGG pathway noz02030
Class: Cellular Processes > Cell motility
